L-proline degradation into L-glutamate in Motilimonas pumila

Class: Amino-acid degradation. Proteins placed by automatic annotation (unreviewed entries).

Sub-pathway: L-glutamate from L-proline
Step 2 of 2: L-glutamate gamma-semialdehyde dehydrogenase (EC 1.2.1.88); proline dehydrogenase (EC 1.5.5.2). Genes: putA (D1Z90_17975, A0A418YAH6)
  L-glutamate 5-semialdehyde + NAD(+) + H2O = L-glutamate + NADH + 2 H(+) [RHEA:30235]
  L-proline + a quinone = (S)-1-pyrroline-5-carboxylate + a quinol + H(+) [RHEA:23784]
